Phospholipid metabolism in Streptomyces hainanensis

Class: Lipid metabolism. Proteins placed by automatic annotation (unreviewed entries).

Member: CDP-diacylglycerol--glycerol-3-phosphate 1-phosphatidyltransferase (EC 2.7.8.5). Genes: pgsA (E1283_05880, A0A4V2Y3W0)
  a CDP-1,2-diacyl-sn-glycerol + sn-glycerol 3-phosphate = a 1,2-diacyl-sn-glycero-3-phospho-(1'-sn-glycero-3'-phosphate) + CMP + H(+) [RHEA:12593]
Other members. Genes: E1283_15795 (A0A4R4THK4)
